# Cysteine and methionine metabolism - Oenococcus sicerae
KEGG pathway osi00270
Organism: Oenococcus sicerae (Prokaryotes > Bacteria > Bacilli > Oenococcus)
Projected from a reference pathway through KEGG orthologs, so not all of it need apply to this organism.
Only part of this genome's gene assignments is listed here.
Class: Metabolism > Amino acid metabolism

Cysteine biosynthesis, methionine => cysteine (module M00609, partly present):
1) L-Methionine => S-Adenosyl-L-methionine. Orthophosphate + Diphosphate + S-Adenosyl-L-methionine <=> ATP + L-Methionine + H2O (R00177, EC 2.5.1.6). Catalysed by S-adenosylmethionine synthetase: DLJ48_06600.
2) S-Adenosyl-L-methionine => S-Adenosyl-L-homocysteine. Reaction R10404.
3) S-Adenosyl-L-homocysteine => S-Ribosyl-L-homocysteine. S-Adenosyl-L-homocysteine + H2O <=> S-Ribosyl-L-homocysteine + Adenine (R00194, EC 3.2.2.9). Catalysed by adenosylhomocysteine nucleosidase: DLJ48_08305.
4) S-Ribosyl-L-homocysteine => L-Homocysteine. S-Ribosyl-L-homocysteine <=> (S)-4,5-Dihydroxypentane-2,3-dione + L-Homocysteine (R01291, EC 4.4.1.21). Catalysed by S-ribosylhomocysteine lyase: DLJ48_00940.
5) L-Homocysteine => L-Cystathionine. Reaction R10305.
6) L-Cystathionine <=> L-Cysteine. Reaction R01001.

Further reactions:
- 5'-Methylthioadenosine => 5-Methylthio-D-ribose. 5'-Methylthioadenosine + H2O <=> Adenine + 5-Methylthio-D-ribose (R01401, EC 3.2.2.9). Catalysed by adenosylhomocysteine nucleosidase: DLJ48_08305.
- 4-Phospho-L-aspartate => L-Aspartate 4-semialdehyde. L-Aspartate 4-semialdehyde + Orthophosphate + NADP+ <=> 4-Phospho-L-aspartate + NADPH + H+ (R02291, EC 1.2.1.11). Catalysed by aspartate-semialdehyde dehydrogenase: DLJ48_06375.
- L-Serine <=> O-Acetyl-L-serine. L-Serine + Acetyl-CoA <=> O-Acetyl-L-serine + CoA (R00586, EC 2.3.1.30). Catalysed by serine O-acetyltransferase: cysE (DLJ48_00970).
- 2-Oxobutanoate <=> (S)-2-Aminobutanoate. (S)-2-Aminobutanoate + 2-Oxoglutarate <=> 2-Oxobutanoate + L-Glutamate (R10991, EC 2.6.1.42). Catalysed by branched-chain amino acid aminotransferase: DLJ48_00765.
- Mercaptopyruvate => 3-Mercaptolactate. 3-Mercaptolactate + NAD+ <=> Mercaptopyruvate + NADH + H+ (R03104, EC 1.1.1.27). Catalysed by L-lactate dehydrogenase: DLJ48_00730, DLJ48_00930.

Modules complete in this genome:
- Cysteine biosynthesis, serine => cysteine (M00021)
